Polyketide sugar unit biosynthesis - Legionella sainthelensi
KEGG pathway lsh00523
Organism: Legionella sainthelensi (Prokaryotes > Bacteria > other Gammaproteobacteria > Legionella)
Projected from a reference pathway through KEGG orthologs, so not all of it need apply to this organism.
Class: Metabolism > Metabolism of terpenoids and polyketides

## dTDP-L-Rha biosynthesis, Glc-1P => dTDP-L-Rha (module M00793, complete in this genome)
(1) D-Glucose 1-phosphate => dTDP-glucose. dTTP + D-Glucose 1-phosphate <=> Diphosphate + dTDP-glucose (R02328, EC 2.7.7.24). Catalysed by glucose-1-phosphate thymidylyltransferase: rfbA (CAB17_02245).
(2) dTDP-glucose => dTDP-4-oxo-6-deoxy-D-glucose. dTDP-glucose <=> dTDP-4-oxo-6-deoxy-D-glucose + H2O (R06513, EC 4.2.1.46). Catalysed by dTDP-glucose 4,6-dehydratase: rfbB (CAB17_02240).
(3) dTDP-4-oxo-6-deoxy-D-glucose <=> dTDP-4-dehydro-beta-L-rhamnose (R06514, EC 5.1.3.13). Catalysed by dTDP-4-dehydrorhamnose 3,5-epimerase: rfbC (CAB17_02275).
(4) dTDP-4-dehydro-beta-L-rhamnose => dTDP-L-rhamnose. dTDP-L-rhamnose + NADP+ <=> dTDP-4-dehydro-beta-L-rhamnose + NADPH + H+ (R02777, EC 1.1.1.133). Catalysed by dTDP-4-dehydrorhamnose reductase: rfbD (CAB17_02270), CAB17_05245.

## Modules complete in this genome
  dTDP-L-Rha biosynthesis, Glc-1P => dTDP-L-Rha (M00793)
